# Ovarian steroidogenesis - Ursus arctos (brown bear)
KEGG pathway uah04913
Organism: Ursus arctos (brown bear) (Eukaryotes > Animals > Mammals > Carnivora)
The steps and any description are KEGG's general ones. This genome's genes are matched to them by orthology.
Class: Organismal Systems > Endocrine system

## Interactions and regulation (reference wiring, genes placed by orthology)
* Key: -> activation, -| inhibition, => induced expression, =| repressed expression, --- binding, -+- dissociation, ..> indirect effect, -/- lost interaction, ... state change.
* CGA/LHB -> LHCGR
* LHCGR -> GNAS/113258223 [GNAS]
* GNAS/113258223 [GNAS] -> ADCY1 group (ADCY1, ADCY2, ADCY3, ADCY4, ADCY5, ADCY6, ADCY7, ADCY8, ADCY9); PLA2G4F group (PLA2G4F, PLA2G4D, PLA2G4E, PLA2G4B, PLA2G4A)
* ADCY1 group -> 3',5'-Cyclic AMP
* 3',5'-Cyclic AMP -> PRKACA/PRKACB; PLA2G4F group; 113249573 [ACOT1_2_4] group (113249573 [ACOT1_2_4], 113250106 [ACOT1_2_4], 113270361 [ACOT1_2_4], 130544777 [ACOT1_2_4], 130544778 [ACOT1_2_4])
* PRKACA/PRKACB => STAR; 113251880 [CYP17A]; 113244362 [HSD3B] (indirect effect)
* INS -> INSR
* IGF1 -> IGF1R
* CGA/113264898 [FSHB] -> FSHR
* FSHR -> GNAS/113258223 [GNAS]
* PRKACA/PRKACB => 113269623 [CYP19A]; HSD17B2/113241124 [AKR1C3]; HSD17B1/HSD17B7 (indirect effect)

## Genes
* HSD17B1 (113265419): 17-beta-hydroxysteroid dehydrogenase type 1 isoform X1 [K00044; EC 1.1.1.62]
* 113244362: 3 beta-hydroxysteroid dehydrogenase/Delta 5-->4-isomerase [K00070; EC 1.1.1.145, 5.3.3.1]
* ALOX5 (113243124): polyunsaturated fatty acid 5-lipoxygenase [K00461; EC 1.13.11.34]
* 113240963: cholesterol side-chain cleavage enzyme, mitochondrial [K00498; EC 1.14.15.6]
* 113251880: steroid 17-alpha-hydroxylase/17,20 lyase [K00512; EC 1.14.14.19, 1.14.14.32]
* 113249573: peroxisomal succinyl-coenzyme A thioesterase-like [K01068; EC 3.1.2.2]
* 113250106: peroxisomal succinyl-coenzyme A thioesterase [K01068; EC 3.1.2.2]
* 113270361: acyl-coenzyme A thioesterase 1-like [K01068; EC 3.1.2.2]
* 130544777: peroxisomal succinyl-coenzyme A thioesterase-like [K01068; EC 3.1.2.2]
* 130544778: peroxisomal succinyl-coenzyme A thioesterase-like [K01068; EC 3.1.2.2]
* 113241124: aldo-keto reductase family 1 member C15-like isoform X1 [K04119; EC 1.1.1.51, 1.1.1.188, 1.1.1.213, 1.1.1.357]
* FSHR (113245868): follicle-stimulating hormone receptor isoform X1 [K04247]
* LHCGR (113245879): lutropin-choriogonadotropic hormone receptor [K04248]
* PRKACA (113247197): cAMP-dependent protein kinase catalytic subunit alpha [K04345; EC 2.7.11.11]
* PRKACB (113254486): cAMP-dependent protein kinase catalytic subunit beta isoform X1 [K04345; EC 2.7.11.11]
* INS (113243960): insulin [K04526]
* INSR (113242935): insulin receptor isoform X1 [K04527; EC 2.7.10.1]
* 113258223: neuroendocrine secretory protein 55 [K04632]
* GNAS (113258768): LOW QUALITY PROTEIN: guanine nucleotide-binding protein G(s) subunit alpha isoforms XLas [K04632]
* IGF1R (113263646): insulin-like growth factor 1 receptor [K05087; EC 2.7.10.1]
* 113264898: follitropin subunit beta [K05250]
* IGF1 (113256079): insulin-like growth factor I isoform X1 [K05459]
* BMP15 (113265827): bone morphogenetic protein 15 [K05498]
* 113240972: cytochrome P450 1A1 [K07408; EC 1.14.14.1]
* 113241453: cytochrome P450 1B1 [K07410; EC 1.14.14.1]
* 113254606: cytochrome P450 2J2 [K07418; EC 1.14.14.1, 1.14.14.73, 1.14.14.74, 1.14.14.75]
* 113269623: aromatase [K07434; EC 1.14.14.14]
* ADCY1 (113257705): adenylate cyclase type 1 [K08041; EC 4.6.1.1]
* ADCY2 (113260807): adenylate cyclase type 2 [K08042; EC 4.6.1.1]
* ADCY3 (113270586): adenylate cyclase type 3 [K08043; EC 4.6.1.1]
* ADCY4 (113246056): adenylate cyclase type 4 isoform X1 [K08044; EC 4.6.1.1]
* ADCY5 (113252326): adenylate cyclase type 5 [K08045; EC 4.6.1.1]
* ADCY6 (113257671): adenylate cyclase type 6 isoform X1 [K08046; EC 4.6.1.1]
* ADCY7 (113252223): adenylate cyclase type 7 isoform X1 [K08047; EC 4.6.1.1]
* ADCY8 (113252717): adenylate cyclase type 8 [K08048; EC 4.6.1.1]
* ADCY9 (113270857): adenylate cyclase type 9 [K08049; EC 4.6.1.1]
* LHB (113243319): lutropin subunit beta [K08521]
* CGA (113264851): glycoprotein hormones alpha chain [K08522]
* PTGS2 (113262761): prostaglandin G/H synthase 2 [K11987; EC 1.14.99.1]
* LDLR (113243010): low-density lipoprotein receptor [K12473]
* HSD17B2 (113252538): 17-beta-hydroxysteroid dehydrogenase type 2 [K13368; EC 1.1.1.62, 1.1.1.239]
* HSD17B7 (113268675): 3-keto-steroid reductase/17-beta-hydroxysteroid dehydrogenase 7 isoform X1 [K13373; EC 1.1.1.62, 1.1.1.270]
* SCARB1 (113266877): scavenger receptor class B member 1 isoform X3 [K13885]
* PLA2G4F (113241915): cytosolic phospholipase A2 zeta [K16342; EC 3.1.1.4]
* PLA2G4D (113241916): cytosolic phospholipase A2 delta [K16342; EC 3.1.1.4]
* PLA2G4E (113241996): cytosolic phospholipase A2 epsilon isoform X1 [K16342; EC 3.1.1.4]
* PLA2G4B (113241998): cytosolic phospholipase A2 beta isoform X1 [K16342; EC 3.1.1.4]
* PLA2G4A (113262763): cytosolic phospholipase A2 [K16342; EC 3.1.1.4]
* BMP6 (113264431): bone morphogenetic protein 6 [K16620]
* STAR (113262097): steroidogenic acute regulatory protein, mitochondrial [K16931]
